Protein homeostasis > ubiquitin-proteasome system > ubiquitin-fold protein conjugation > RUB/NEDD8 conjugation (neddylation) > RUB conjugation E2 protein (RCE1)
Oryza sativa Kitaake, MapMan bin assignment (PLAZA 5.0)

Identifier: 19.2.2.3.3
Parent bin: Protein homeostasis > ubiquitin-proteasome system > ubiquitin-fold protein conjugation > RUB/NEDD8 conjugation (neddylation)

Genes assigned to this bin (3):
- OsKitaake08g134700
- OsKitaake09g052300
- OsKitaake10g045500
